Glycolate biosynthesis in Marinobacterium mangrovicola

Class: Organic acid metabolism. Proteins placed by automatic annotation (unreviewed entries).

Sub-pathway: glycolate from 2-phosphoglycolate
Step 1 of 1: phosphoglycolate phosphatase (EC 3.1.3.18). Genes: CLV83_2150 (A0A4R1GFT3)
  2-phosphoglycolate + H2O = glycolate + phosphate [RHEA:14369]
